Sphingolipid metabolism in Bipolaris sorokiniana
Subsystem of Bipolaris_sorokiniana_carvefungi (JorgeAEP/JorgeEspejel_MasterThesis), a genome-scale metabolic model of Bipolaris sorokiniana. It holds 15 reactions and 10 genes.
The model file names no subsystems; reactions are grouped by the subsystem or pathway that their identifiers have in BiGG, VMH, KEGG or MetaCyc, so a group may be only a fragment of its pathway.

1. Palmitoyl-CoA:L-serine C-palmitoyltransferase (decarboxylating) (2.3.1.50) (UF01035_C)
   H+ + palmitoyl-CoA(4-) + L-serine zwitterion → 3-dehydrosphinganinium(1+) + CO2 + coenzyme A(4-)  (cytosol)
   Genes: XP_007702041.1

2. Sphinganine:NADP+ 3-oxidoreductase (1.1.1.102) (UF00044_C)
   3-dehydrosphinganinium(1+) + H+ + NADPH(4-) → NADP(3-) + sphinganine(1+)  (cytosol)
   Genes: XP_007702971.1

3. sphinganine,ferrocytochrome b5:oxygen oxidoreductase (C4-hydroxylating)(1.14.18.5) (UF00425_C)
   2 H+ + 2 ferrocytochrome b5 + dioxygen + sphinganine(1+) → H2O + 2 ferricytochrome b5 + phytosphingosine(1+)  (cytosol)
   Genes: XP_007705752.1

4. ATP:sphinganine 1-phosphotransferase (2.7.1.91) (UF01401_C)
   ATP(4-) + sphinganine(1+) → ADP(3-) + H+ + sphinganine 1-phosphate  (cytosol)
   Genes: XP_007705892.1

5. 3-sn-phosphatidate phosphohydrolase (3.1.3.4) (UF01636_C)
   H2O + sphinganine 1-phosphate → phosphate + sphinganine(1+)  (cytosol)
   Genes: XP_007706036.1

6. Sphinganine-1-phosphate pamlmitaldehyde-lyase (4.1.2.27) (UF01934_C)
   sphinganine 1-phosphate → O-phosphonatoethanaminium(1-) + hexadecanal  (cytosol)
   Genes: XP_007700143.1

7. ATP:sphingosine 1-phosphotransferase (2.7.1.91) (UF01402_C)
   ATP(4-) + sphingosine(1+) → ADP(3-) + H+ + sphingosine 1-phosphate(1-)  (cytosol)
   Genes: XP_007705892.1

8. Sphingomyelin cholinephosphohydrolase (3.1.4.12) (UF01696_C)
   sphingomyelin 26 + H2O → ceramide C (C26) + choline phosphate(1-)  (cytosol)
   Genes: XP_007697828.1

9. (2.4.1.80) (UF01111_C)
   ceramide C (C26) + UDP-D-glucose(2-) → beta-D-glucosyl-N-acylsphingosine 26 + H+ + UDP(3-)  (cytosol)
   Genes: XP_007697025.1

10. D-Glucosyl-N-acylsphingosine glucohydrolase (3.2.1.45) (UF01731_C)
   beta-D-glucosyl-N-acylsphingosine 26 + H2O → ceramide C (C26) + alpha-D-glucose  (cytosol)
   Genes: XP_007695168.1

11. dihydroceramide.ferrocytochrome b5:oxygen oxidoreductase (4.5-dehydrogenating) (1.14.19.17) (UF00442_C)
   ceramide C (C26) + 2 H+ + 2 ferrocytochrome b5 + 2 dioxygen → ceramide D (C26) + H2O + 2 ferricytochrome b5  (cytosol)
   Genes: XP_007696042.1

12. Sphingomyelin cholinephosphohydrolase (3.1.4.12) (UF01697_C)
   sphingomyelin 24 + H2O → ceramide C (C24) + choline phosphate(1-)  (cytosol)
   Genes: XP_007697828.1

13. (2.4.1.80) (UF01110_C)
   ceramide C (C24) + UDP-D-glucose(2-) → beta-D-glucosyl-N-acylsphingosine 24 + H+ + UDP(3-)  (cytosol)
   Genes: XP_007697025.1

14. D-Glucosyl-N-acylsphingosine glucohydrolase (3.2.1.45) (UF01732_C)
   beta-D-glucosyl-N-acylsphingosine 24 + H2O → ceramide C (C24) + alpha-D-glucose  (cytosol)
   Genes: XP_007695168.1

15. dihydroceramide.ferrocytochrome b5:oxygen oxidoreductase (4.5-dehydrogenating) (1.14.19.17) (UF00441_C)
   ceramide C (C24) + 2 H+ + 2 ferrocytochrome b5 + 2 dioxygen → ceramide D (C24) + H2O + 2 ferricytochrome b5  (cytosol)
   Genes: XP_007696042.1